L-isoleucine biosynthesis in Alkalispirochaeta alkalica

Class: Amino-acid biosynthesis. Proteins placed by automatic annotation (unreviewed entries).

Sub-pathway: 2-oxobutanoate from L-threonine
Step 1 of 1: threonine ammonia-lyase (EC 4.3.1.19). Genes: ilvA (AU468_02450, A0A2S4JZ51)
  L-threonine = 2-oxobutanoate + NH4(+) [RHEA:22108]

Sub-pathway: 2-oxobutanoate from pyruvate
Step 1 of 3: (R)-citramalate synthase (EC 2.3.3.21). Genes: AU468_00335 (A0A2S4K1L9)
  pyruvate + acetyl-CoA + H2O = (3R)-citramalate + CoA + H(+) [RHEA:19045]

Sub-pathway: L-isoleucine from 2-oxobutanoate
Step 1 of 4: acetolactate synthase (EC 2.2.1.6). Genes: AU468_02060 (A0A2S4K0K4), AU468_02065 (A0A2S4K0M0)
  2 pyruvate + H(+) = (2S)-2-acetolactate + CO2 [RHEA:25249]
Step 3 of 4: dihydroxy-acid dehydratase (EC 4.2.1.9). Genes: ilvD (AU468_06770, A0A2S4JS12)
  (2R)-2,3-dihydroxy-3-methylbutanoate = 3-methyl-2-oxobutanoate + H2O [RHEA:24809]
  (2R,3R)-2,3-dihydroxy-3-methylpentanoate = (S)-3-methyl-2-oxopentanoate + H2O [RHEA:27694]
Step 3 of 4: dihydroxy-acid dehydratase (EC 4.2.1.9). Genes: ilvD (AU468_05025, A0A2S4JVU2)
  (2R,3R)-2,3-dihydroxy-3-methylpentanoate = (S)-3-methyl-2-oxopentanoate + H2O [RHEA:27694]
  (2R)-2,3-dihydroxy-3-methylbutanoate = 3-methyl-2-oxobutanoate + H2O [RHEA:24809]
Step 4 of 4: branched-chain-amino-acid transaminase (EC 2.6.1.42). Genes: ilvE (AU468_06205, A0A2S4JSV8)
  L-leucine + 2-oxoglutarate = 4-methyl-2-oxopentanoate + L-glutamate [RHEA:18321]
  L-isoleucine + 2-oxoglutarate = (S)-3-methyl-2-oxopentanoate + L-glutamate [RHEA:24801]
  L-valine + 2-oxoglutarate = 3-methyl-2-oxobutanoate + L-glutamate [RHEA:24813]

Not placed at a step:
Other members. Genes: AU468_11855 (A0A2S4JGY2)
